# Protein modification > phosphorylation > CMGC protein kinase superfamily > CDK protein kinase families > protein kinase (CDKA)

Organism: Chlamydomonas reinhardtii
Source: MapMan bin assignment (PLAZA 5.0)

Genes assigned to this bin (1):
- CHLRE_10g465900v5 (uncharacterized protein)

Identifier: 18.4.3.1.1
Parent bin: Protein modification > phosphorylation > CMGC protein kinase superfamily > CDK protein kinase families
